Pathway: Influenza A - Pan paniscus (bonobo)
KEGG pathway pps05164
Organism: Pan paniscus (bonobo) (Eukaryotes > Animals > Mammals > Primates)
Projected from a reference pathway through KEGG orthologs, so not all of it need apply to this organism.
Class: Human Diseases > Infectious disease: viral

Influenza is a contagious respiratory disease caused by influenza virus infection. Influenza A virus is responsible for both annual seasonal epidemics and periodic worldwide pandemics. Novel strains that cause pandemics arise from avian influenza virus by genetic reassortment among influenza viruses and two surface glycoproteins HA and NA form the basis of serologically distinct virus types. The innate immune system recognizes invaded virus through multiple mechanisms. Viral non-structural NS1 protein is a multifunctional virulence factor that interfere IFN-mediated antiviral response. It inhibits IFN production by blocking activation of transcription factors such as NF-kappa B and IRF3. NS1 further inhibits the activation of IFN-induced antiviral genes. PB1-F2 protein is another virulence factor that induce apoptosis of infected cells, which results in life-threatening bronchiolitis.

Interactions and regulation (reference wiring, genes placed by orthology)
- Key: -> activation, -| inhibition, => induced expression, =| repressed expression, --- binding, -+- dissociation, ..> indirect effect, -/- lost interaction, ... state change.
- DNAJB1/100967837 [DNAJB1] -| DNAJC3
- DNAJC3 -| EIF2AK2
- EIF2AK2 phosphorylates EIF2S1
- TRIM25 -> RIGI (ubiquitination)
- RIGI -> MAVS
- MAVS -> CHUK group (CHUK, IKBKB, IKBKG, 117977645 [IKBKG]) (indirect effect)
- MAVS -> TRAF3
- CHUK group phosphorylates NFKBIB/NFKBIA
- NFKBIB/NFKBIA -+- NFKB1/RELA
- NFKB1/RELA => IL1A/IL1B; IL6; IL12A/IL12B; TNF; CXCL8; CCL2; CCL5; CXCL10; ICAM1; IFNA6 group (IFNA6, IFNA8, 100968579 [IFNA], 100968923 [IFNA], 100969275 [IFNA], 100969624 [IFNA], 100970300 [IFNA], 100970658 [IFNA], 100972005 [IFNA], 100972354 [IFNA], 100973049 [IFNA], 100995734 [IFNA], 100967539 [IFNA], 117981650 [IFNA], 117981651 [IFNA], 100968231 [IFNA], 117981652 [IFNA], 117981653 [IFNA]); IFNB1
- TRAF3 -> the complex of TBK1 + IKBKE
- the complex of TBK1 + IKBKE -> IRF3 (phosphorylation)
- IRF3 => IFNA6 group; IFNB1
- TLR4 -> TICAM1
- TICAM1 -> CHUK group (indirect effect)
- TLR7 -> MYD88
- MYD88 -> IRAK4
- IRAK4 -> CHUK/IKBKB; CHUK
- CHUK/IKBKB phosphorylates NFKBIB/NFKBIA
- TLR3 -> TICAM1
- IFIH1 -> MAVS
- CALCOCO2 -| TBK1
- IFNA6 group -> IFNAR1/IFNAR2
- IFNAR1/IFNAR2 --- JAK1/TYK2
- JAK1/TYK2 -> STAT1/STAT2 (phosphorylation)
- STAT1/STAT2 --- IRF9
- IRF9 => MX1/MX2; OAS1/OAS3/OAS2; ADAR; PML
- IFNB1 -> IFNAR1/IFNAR2
- IFNG -> IFNGR1/IFNGR2
- IFNGR1/IFNGR2 --- JAK1/JAK2
- JAK1/JAK2 -> STAT1 (phosphorylation)
- SOCS3 -| STAT1/STAT2
- TNFSF10 -> TNFRSF10A/TNFRSF10B
- TNFRSF10A/TNFRSF10B -> the complex of FADD + TRADD
- the complex of FADD + TRADD -> CASP8
- CASP8 -> BID; CASP3
- BID -> BAX; BAK1/100992204 [BAK]
- BAK1/100992204 [BAK] -> CYCS group (CYCS, 103785895 [CYC], 106635415 [CYC], 106635123 [CYC], 117975808 [CYC], 117976221 [CYC], 106634558 [CYC], 106634335 [CYC], 100969626 [CYC], 117981750 [CYC])
- CYCS group -> CASP9
- CASP9 -> CASP3
- BAX -> CYCS group
- CASP1/100985633 [CASP1] -> IL1B; IL18; IL33 (indirect effect)
- PIK3R1 group (PIK3R1, PIK3R3, PIK3R2, PIK3CD, PIK3CA, PIK3CB) -> Phosphatidylinositol-3,4,5-trisphosphate
- Phosphatidylinositol-3,4,5-trisphosphate -> AKT1/AKT2/AKT3
- CIITA => 100995226 [MHC2] group (100995226 [MHC2], 100967723 [MHC2], MHC-DMB, 100972994 [MHC2], 100973583 [MHC2], 100986750 [MHC2], 100987081 [MHC2], 100995577 [MHC2], 100968989 [MHC2], 100970847 [MHC2], 100979649 [MHC2], 100994561 [MHC2], 100972641 [MHC2])
- FASLG -> FAS
- FAS -> the complex of FADD + TRADD
- RSAD2 -| FDPS/100974663 [FDPS]
- APAF1 -> CASP9
- PRKCA -> RAF1 (indirect effect)
- RAF1 -> MAP2K1/MAP2K2/100988437 [MAP2K2] (phosphorylation)
- MAP2K1/MAP2K2/100988437 [MAP2K2] -> MAPK3/MAPK1 (phosphorylation)

Genes
- TPSB2 (100978423): tryptase beta-2 isoform X2 [K01340; EC 3.4.21.59]
- 100983216: tryptase beta-2-like [K01340; EC 3.4.21.59]
- 100983474: LOW QUALITY PROTEIN: tryptase delta [K01340; EC 3.4.21.59]
- 117978660: tryptase beta-2-like [K01340; EC 3.4.21.59]
- TPSD1 (117978661): tryptase delta [K01340; EC 3.4.21.59]
- 100982214: plasminogen [K01315; EC 3.4.21.7]
- PRSS2 (100991392): trypsin-2 isoform X2 [K01312; EC 3.4.21.4]
- 100992428: trypsin-1 isoform X3 [K01312; EC 3.4.21.4]
- 100993827: putative trypsin-6 [K01312; EC 3.4.21.4]
- PRSS3 (100995726): trypsin-3 isoform X1 [K01312; EC 3.4.21.4]
- 100993013: trypsin-1-like [K01312; EC 3.4.21.4]
- TMPRSS2 (100988626): transmembrane protease serine 2 isoform X2 [K09633; EC 3.4.21.122]
- TMPRSS4 (100982108): transmembrane protease serine 4 [K09635; EC 3.4.21.-]
- TMPRSS11D (100968590): transmembrane protease serine 11D isoform X2 [K09641; EC 3.4.21.-]
- PRKCB (100970296): protein kinase C beta type isoform X1 [K19662; EC 2.7.11.13]
- OAS1 (100993699): 2'-5'-oligoadenylate synthase 1 isoform X1 [K14216; EC 2.7.7.84]
- OAS3 (100970211): 2'-5'-oligoadenylate synthase 3 isoform X1 [K14216; EC 2.7.7.84]
- OAS2 (103783986): 2'-5'-oligoadenylate synthase 2 [K14216; EC 2.7.7.84]
- RNASEL (100977181): 2-5A-dependent ribonuclease [K01165]
- 100967837: LOW QUALITY PROTEIN: dnaJ homolog subfamily B member 1-like [K09507]
- DNAJB1 (100971940): dnaJ homolog subfamily B member 1 [K09507]
- DNAJC3 (100974645): dnaJ homolog subfamily C member 3 [K09523]
- EIF2AK2 (100982543): interferon-induced, double-stranded RNA-activated protein kinase [K16195; EC 2.7.11.1]
- EIF2S1 (100971732): eukaryotic translation initiation factor 2 subunit 1 [K03237]
- TRIM25 (100971009): E3 ubiquitin/ISG15 ligase TRIM25 isoform X1 [K10652; EC 2.3.2.27]
- RIGI (100967985): antiviral innate immune response receptor RIG-I isoform X1 [K12646; EC 5.6.2.6]
- IFIH1 (100981559): interferon-induced helicase C domain-containing protein 1 [K12647; EC 5.6.2.6]
- NLRX1 (100989144): NLR family member X1 isoform X1 [K12653]
- MAVS (100979730): mitochondrial antiviral-signaling protein isoform X1 [K12648]
- CHUK (100995228): inhibitor of nuclear factor kappa-B kinase subunit alpha isoform X1 [K04467; EC 2.7.11.10]
- IKBKB (100989390): inhibitor of nuclear factor kappa-B kinase subunit beta isoform X1 [K07209; EC 2.7.11.10]
- IKBKG (100987483): NF-kappa-B essential modulator isoform X1 [K07210]
- 117977645: NF-kappa-B essential modulator-like isoform X1 [K07210]
- NFKBIB (100980612): NF-kappa-B inhibitor beta isoform X1 [K02581]
- NFKBIA (100972867): NF-kappa-B inhibitor alpha [K04734]
- NFKB1 (100979341): nuclear factor NF-kappa-B p105 subunit isoform X1 [K02580]
- RELA (100988429): transcription factor p65 isoform X1 [K04735]
- CALCOCO2 (100969354): calcium-binding and coiled-coil domain-containing protein 2 isoform X1 [K21348]
- TLR3 (100984258): toll-like receptor 3 precursor [K05401]
- TICAM1 (100974002): TIR domain-containing adapter molecule 1 [K05842]
- TRAF3 (100980798): TNF receptor-associated factor 3 isoform X1 [K03174]
- TBK1 (100990211): serine/threonine-protein kinase TBK1 [K05410; EC 2.7.11.10]
- IKBKE (100992569): inhibitor of nuclear factor kappa-B kinase subunit epsilon isoform X1 [K07211; EC 2.7.11.10]
- IRF3 (100977114): interferon regulatory factor 3 isoform X3 [K05411]
- EP300 (100983185): histone acetyltransferase p300 isoform X2 [K04498; EC 2.3.1.48]
- CREBBP (100984888): CREB-binding protein isoform X3 [K04498; EC 2.3.1.48]
- TLR4 (100980644): toll-like receptor 4 precursor [K10160]
- TLR7 (100986249): toll-like receptor 7 [K05404]
- MYD88 (100996159): myeloid differentiation primary response protein MyD88 [K04729]
- IRAK4 (100968191): interleukin-1 receptor-associated kinase 4 isoform X1 [K04733; EC 2.7.11.1]
- IL1A (100994286): interleukin-1 alpha [K04383]
- IL1B (100993613): interleukin-1 beta [K04519]
- IL6 (100967827): interleukin-6 isoform X2 [K05405]
- IL12A (100979574): interleukin-12 subunit alpha [K05406]
- IL12B (100989950): interleukin-12 subunit beta [K05425]
- TNF (100977674): tumor necrosis factor [K03156]
- CXCL8 (100978369): interleukin-8 [K10030]
- CCL2 (100981087): C-C motif chemokine 2 [K14624]
- CCL5 (100968258): C-C motif chemokine 5 isoform X1 [K12499]
- CXCL10 (100992984): C-X-C motif chemokine 10 [K12671]
- ICAM1 (100980120): intercellular adhesion molecule 1 [K06490]
- 100968579: interferon alpha-7 [K05414]
- 100968923: interferon alpha-4-like [K05414]
- 100969275: interferon alpha-17-like [K05414]
- 100969624: interferon alpha-16 [K05414]
- 100970300: interferon alpha-17-like [K05414]
- 100970658: interferon alpha-14 [K05414]
- IFNA6 (100971675): interferon alpha-6 [K05414]
- 100972005: interferon alpha-1/13-like [K05414]
- 100972354: interferon alpha-2 [K05414]
- IFNA8 (100972691): interferon alpha-8 [K05414]
- 100973049: interferon alpha-1/13 [K05414]
- 100995734: interferon alpha-5 [K05414]
- 100967539: interferon alpha-21 [K05414]
- 117981650: interferon alpha-17 [K05414]
- 117981651: interferon alpha-4-like [K05414]
- 100968231: interferon alpha-4 [K05414]
- 117981652: interferon alpha-7 [K05414]
- 117981653: interferon alpha-7 [K05414]
- IFNB1 (100995851): interferon beta [K05415]
- IFNAR1 (100995446): interferon alpha/beta receptor 1 [K05130]
- IFNAR2 (100995792): interferon alpha/beta receptor 2 isoform X1 [K05131]
- JAK1 (100972202): tyrosine-protein kinase JAK1 isoform X1 [K11217; EC 2.7.10.2]
- TYK2 (100979090): non-receptor tyrosine-protein kinase TYK2 isoform X1 [K11219; EC 2.7.10.2]
- SOCS3 (100978589): suppressor of cytokine signaling 3 [K04696]
- STAT1 (100971620): signal transducer and activator of transcription 1-alpha/beta isoform X2 [K11220]
- STAT2 (100972085): signal transducer and activator of transcription 2 isoform X3 [K11221]
- IRF9 (100973587): interferon regulatory factor 9 isoform X5 [K04693]
- MX1 (100988065): interferon-induced GTP-binding protein Mx1 [K14754]
- MX2 (100989395): interferon-induced GTP-binding protein Mx2 [K14754]
- ADAR (100988581): double-stranded RNA-specific adenosine deaminase isoform X2 [K12968; EC 3.5.4.37]
- PML (100993007): protein PML [K10054; EC 2.3.2.-]
- IFNG (100991779): interferon gamma [K04687]
- IFNGR1 (100994342): interferon gamma receptor 1 isoform X1 [K05132]
- IFNGR2 (100988947): interferon gamma receptor 2 isoform X1 [K05133]
- JAK2 (100979742): tyrosine-protein kinase JAK2 isoform X1 [K04447; EC 2.7.10.2]
- CIITA (100973925): MHC class II transactivator isoform X4 [K08060; EC 2.7.11.1]
- 100995226: HLA class II histocompatibility antigen, DP beta 1 chain [K06752]
- 100967723: HLA class II histocompatibility antigen, DO alpha chain isoform X3 [K06752]
- MHC-DMB (100968410): HLA class II histocompatibility antigen, DM beta chain isoform X1 [K06752]
- 100972994: HLA class II histocompatibility antigen, DQ beta 1 chain isoform X2 [K06752]
- 100973583: HLA class II histocompatibility antigen, DQ alpha 2 chain [K06752]
- 100986750: HLA class II histocompatibility antigen, DRB1 beta chain [K06752]
- 100987081: HLA class II histocompatibility antigen, DR alpha chain [K06752]
- 100995577: HLA class II histocompatibility antigen, DP alpha 1 chain isoform X1 [K06752]
- 100968989: HLA class II histocompatibility antigen, DM alpha chain isoform X3 [K06752]
- 100970847: HLA class II histocompatibility antigen, DO beta chain [K06752]
- 100979649: HLA class II histocompatibility antigen, DQ alpha 1 chain [K06752]
- 100994561: HLA class II histocompatibility antigen, DP beta 1 chain-like isoform X1 [K06752]
- 100972641: HLA class II histocompatibility antigen, DQ beta 2 chain isoform X3 [K06752]
- NLRP3 (100984425): NACHT, LRR and PYD domains-containing protein 3 [K12800]
- PYCARD (100991103): apoptosis-associated speck-like protein containing a CARD isoform X1 [K12799]
- CASP1 (100986637): caspase-1 isoform X1 [K01370; EC 3.4.22.36]
- 100985633: LOW QUALITY PROTEIN: caspase-1 [K01370; EC 3.4.22.36]
- IL18 (100971499): interleukin-18 isoform X1 [K05482]
- IL33 (100987383): interleukin-33 isoform X1 [K12967]
- PIK3R1 (100994315): phosphatidylinositol 3-kinase regulatory subunit alpha isoform X1 [K02649]
- PIK3R3 (100986080): phosphatidylinositol 3-kinase regulatory subunit gamma isoform X2 [K02649]
- PIK3R2 (100969981): phosphatidylinositol 3-kinase regulatory subunit beta [K02649]
- PIK3CD (100989732): phosphatidylinositol 4,5-bisphosphate 3-kinase catalytic subunit delta isoform isoform X1 [K00922; EC 2.7.1.153]
- PIK3CA (100990828): phosphatidylinositol 4,5-bisphosphate 3-kinase catalytic subunit alpha isoform [K00922; EC 2.7.1.153]
- PIK3CB (100990108): phosphatidylinositol 4,5-bisphosphate 3-kinase catalytic subunit beta isoform isoform X1 [K00922; EC 2.7.1.153]
- AKT1 (100969444): RAC-alpha serine/threonine-protein kinase [K04456; EC 2.7.11.1]
- AKT2 (100991804): RAC-beta serine/threonine-protein kinase isoform X1 [K04456; EC 2.7.11.1]
- AKT3 (100969217): RAC-gamma serine/threonine-protein kinase isoform X3 [K04456; EC 2.7.11.1]
- CCND3 (100972595): G1/S-specific cyclin-D3 isoform X2 [K10152]
- CDK4 (100976294): cyclin-dependent kinase 4 isoform X2 [K02089; EC 2.7.11.22]
- CDK6 (100981258): cyclin-dependent kinase 6 isoform X1 [K02091; EC 2.7.11.22]
- TNFSF10 (100986991): tumor necrosis factor ligand superfamily member 10 isoform X1 [K04721]
- TNFRSF10A (100971044): tumor necrosis factor receptor superfamily member 10A [K04722]
- TNFRSF10B (100973227): tumor necrosis factor receptor superfamily member 10B isoform X2 [K04722]
- FASLG (100970360): tumor necrosis factor ligand superfamily member 6 [K04389]
- FAS (100988526): tumor necrosis factor receptor superfamily member 6 isoform X3 [K04390]
- TNFRSF1A (100983212): tumor necrosis factor receptor superfamily member 1A [K03158]
- TRADD (100989209): tumor necrosis factor receptor type 1-associated DEATH domain protein isoform X1 [K03171]
- FADD (100968673): FAS-associated death domain protein [K02373]
- CASP8 (100978497): caspase-8 isoform X1 [K04398; EC 3.4.22.61]
- BID (100989555): BH3-interacting domain death agonist isoform X1 [K04726]
- BAX (100991820): apoptosis regulator BAX isoform X3 [K02159]
- BAK1 (100983246): bcl-2 homologous antagonist/killer isoform X1 [K14021]
- 100992204: bcl-2 homologous antagonist/killer-like [K14021]
- VDAC1 (100983168): voltage-dependent anion-selective channel protein 1 isoform X1 [K05862]
- 100982601: voltage-dependent anion-selective channel protein 1 [K05862]
- SLC25A5 (100991246): ADP/ATP translocase 2 [K05863]
- SLC25A31 (100984012): ADP/ATP translocase 4 isoform X1 [K05863]
- 100981051: ADP/ATP translocase 3-like [K05863]
- SLC25A4 (100971042): ADP/ATP translocase 1 [K05863]
- CYCS (100986481): cytochrome c [K08738]
- 103785895: cytochrome c [K08738]
- 106635415: cytochrome c [K08738]
- 106635123: cytochrome c [K08738]
- 117975808: cytochrome c [K08738]
- 117976221: cytochrome c [K08738]
- 106634558: cytochrome c [K08738]
- 106634335: cytochrome c [K08738]
- 100969626: cytochrome c [K08738]
- 117981750: cytochrome c [K08738]
- APAF1 (100995524): apoptotic protease-activating factor 1 isoform X1 [K02084]
- CASP9 (100992567): caspase-9 isoform X1 [K04399; EC 3.4.22.62]
- CASP3 (100974934): caspase-3 isoform X1 [K02187; EC 3.4.22.56]
- CPSF4 (100977233): cleavage and polyadenylation specificity factor subunit 4 isoform X8 [K14404]
- CPSF4L (100970032): putative cleavage and polyadenylation specificity factor subunit 4-like protein [K14404]
- PABPN1L (100991758): embryonic polyadenylate-binding protein 2 isoform X1 [K14396]
- NXF3 (100987014): nuclear RNA export factor 3 isoform X2 [K14284]
- NXF1 (100995719): nuclear RNA export factor 1 isoform X2 [K14284]
- 100985902: LOW QUALITY PROTEIN: nuclear RNA export factor 2-like [K14284]
- 100978865: LOW QUALITY PROTEIN: nuclear RNA export factor 2 [K14284]
- NXT2 (100984700): NTF2-related export protein 2 isoform X1 [K14285]
- NXT1 (100969952): NTF2-related export protein 1 [K14285]
- HNRNPUL1 (100979786): heterogeneous nuclear ribonucleoprotein U-like protein 1 isoform X7 [K15047]
- RAE1 (100980561): mRNA export factor isoform X3 [K14298]
- NUP98 (100988712): nuclear pore complex protein Nup98-Nup96 isoform X3 [K14297]
- RSAD2 (100985295): radical S-adenosyl methionine domain-containing protein 2 isoform X1 [K15045]
- FDPS (100981763): farnesyl pyrophosphate synthase isoform X4 [K00787; EC 2.5.1.1, 2.5.1.10]
- 100974663: LOW QUALITY PROTEIN: farnesyl pyrophosphate synthase-like [K00787; EC 2.5.1.1, 2.5.1.10]
- PRKCA (100967981): protein kinase C alpha type [K02677; EC 2.7.11.13]
- RAF1 (100972902): RAF proto-oncogene serine/threonine-protein kinase isoform X1 [K04366; EC 2.7.11.1]
- MAP2K1 (100988422): dual specificity mitogen-activated protein kinase kinase 1 [K04368; EC 2.7.12.2]
- MAP2K2 (100977025): dual specificity mitogen-activated protein kinase kinase 2 isoform X3 [K04369; EC 2.7.12.2]
- 100988437: dual specificity mitogen-activated protein kinase kinase 2-like [K04369; EC 2.7.12.2]
- MAPK3 (100979542): mitogen-activated protein kinase 3 isoform X1 [K04371; EC 2.7.11.24]
- MAPK1 (100995567): mitogen-activated protein kinase 1 [K04371; EC 2.7.11.24]
- ACTG1 (100970542): actin, cytoplasmic 2 [K05692]
- 100990579: actin, cytoplasmic 1 [K05692]
- 103784606: actin, alpha skeletal muscle-like [K05692]
- 100987964: LOW QUALITY PROTEIN: actin-like [K05692]
- RAB11A (100986633): ras-related protein Rab-11A [K07904]
- RAB11B (100971281): ras-related protein Rab-11B [K07905]
- XPO1 (100970411): exportin-1 [K14290]
- KPNA1 (100983357): importin subunit alpha-5 [K23940]
- KPNA2 (100995030): importin subunit alpha-1 [K15043]
- KPNA7 (100974433): importin subunit alpha-8 [K15043]
- KPNA6 (100976652): importin subunit alpha-7 isoform X1 [K15042]
- KPNA5 (100981944): importin subunit alpha-6 isoform X1 [K15042]

Compounds on the reference map, across all species
Hydrogen peroxide; H+; Phosphatidylinositol-3,4,5-trisphosphate

Related pathways
- Terpenoid backbone biosynthesis; Nucleocytoplasmic transport; mRNA surveillance pathway; MAPK signaling pathway; Cell cycle; Endocytosis; Apoptosis; Toll-like receptor signaling pathway; NOD-like receptor signaling pathway; RIG-I-like receptor signaling pathway; JAK-STAT signaling pathway; Viral myocarditis
